# Leuconostoc mesenteroides MS4

Carbohydrate-active enzymes of this genome, by CAZy family (locus or protein name [GenBank protein]).
Taxonomy ID: 1245
Lineage: cellular organisms; Bacteria; Bacillati; Bacillota; Bacilli; Lactobacillales; Lactobacillaceae; Leuconostoc
Glycoside Hydrolases (GH) in 32 proteins; GlycosylTransferases (GT) in 20 proteins; Carbohydrate Esterases (CE) in 1 proteins; Carbohydrate-Binding Modules (CBM) in 5 proteins

GH1
  ACGB8R_04670 [XII89476.1]
  ACGB8R_04595 [XII91188.1]
  ACGB8R_04440 [XII91158.1]
GH2
  ACGB8R_05910 [XII89703.1]
GH3
  ACGB8R_04300 [XII91131.1]
GH5
  ACGB8R_04175 [XII91106.1]
GH8
  ACGB8R_07065 [XII89925.1]
GH13
  ACGB8R_01880 (GtfA) [XII90669.1]
  ACGB8R_04415 [XII91153.1]
  ACGB8R_04475 [XII91164.1]
  ACGB8R_02495 [XII90784.1]
  ACGB8R_04080 [XII91088.1]
  ACGB8R_04425 [XII91155.1]
GH25
  ACGB8R_05780 [XII89679.1]
  ACGB8R_02570 [XII90798.1]
  ACGB8R_06375 [XII89792.1]
  ACGB8R_07410 (fragment) [XII89993.1]
GH32
  ACGB8R_03495 [XII90977.1]
  ACGB8R_06345 [XII89786.1]
  ACGB8R_01400 [XII90577.1]
GH36
  ACGB8R_04335 [XII91138.1]
GH42
  ACGB8R_04165 [XII91104.1]
GH43+CBM91
  ACGB8R_04180 [XII91107.1]
GH65
  ACGB8R_04400 (fragment) [XII91150.1]
GH68
  ACGB8R_06365 (fragment) [XII89790.1]
  ACGB8R_06355 (fragment) [XII89788.1]
  ACGB8R_06350 (fragment) [XII89787.1]
  ACGB8R_06360 (fragment) [XII89789.1]
GH70
  ACGB8R_07700 [XII90045.1]
  ACGB8R_07725 [XII90050.1]
GH73
  ACGB8R_02770 [XII90837.1]
  ACGB8R_02305 [XII90746.1]
GT2
  ACGB8R_00495 [XII90425.1]
  ACGB8R_06410 [XII89799.1]
  ACGB8R_06310 [XII89779.1]
  ACGB8R_06290 [XII89775.1]
  ACGB8R_07060 [XII89924.1]
  ACGB8R_04490 [XII91167.1]
GT4
  ACGB8R_00055 [XII90358.1]
  ACGB8R_00050 [XII90357.1]
  ACGB8R_01900 [XII90673.1]
  ACGB8R_00220 [XII90372.1]
  ACGB8R_01895 [XII90672.1]
  ACGB8R_08585 [XII90204.1]
GT8
  ACGB8R_04710 [XII89483.1]
GT28
  ACGB8R_06720 (MurG) [XII89858.1]
GT51
  ACGB8R_03200 [XII90920.1]
  ACGB8R_05520 [XII89627.1]
GT111
  ACGB8R_06320 [XII89781.1]
GT113
  ACGB8R_02140 [XII90714.1]
GT119
  ACGB8R_01260 [XII90551.1]
  ACGB8R_07250 [XII89961.1]
CE9
  ACGB8R_02085 (NagA) [XII90704.1]
CBM50
  ACGB8R_03160 [XII90912.1]
  ACGB8R_08290 [XII90148.1]
CBM50+CBM50
  ACGB8R_01580 [XII90611.1]
CBM50+CBM50+CBM50
  ACGB8R_01590 [XII90613.1]